# Protein homeostasis > proteolysis > metallopeptidase activities > FtsH endopeptidase activities > FtsH mitochondrial protease complexes > component FtsH4/11

Organism: Triticum turgidum
Source: MapMan bin assignment (PLAZA 5.0)

Genes assigned to this bin (13):
TRITD1Av1G230050 TRITD3Av1G129590 TRITD3Av1G147380 TRITD3Bv1G131290 TRITD4Av1G217620 TRITD4Av1G218150 TRITD4Av1G218160 TRITD4Av1G218180 TRITD4Av1G218200 TRITD5Bv1G193630 TRITD5Bv1G242110 TRITD5Bv1G242180 TRITD5Bv1G242200

Identifier: 19.4.5.8.1.1
Parent bin: Protein homeostasis > proteolysis > metallopeptidase activities > FtsH endopeptidase activities > FtsH mitochondrial protease complexes
